One subsystem of Gut microbiome atlas model msp_0758, a genome-scale metabolic model of unclassified Lachnospiraceae (metagenomic species pangenome msp_0758): 12 reactions.
The model file names no subsystems; reactions are grouped by the subsystem or pathway that their identifiers have in BiGG, VMH, KEGG or MetaCyc, so a group may be only a fragment of its pathway.

1. Acetyl-CoA:acetyl-CoA C-acetyltransferase, EC 2.3.1.16, 2.3.1.9
   CoA + Acetoacetyl-CoA → 2 Acetyl-CoA  (cytosol)

2. Palmitoyl-CoA:oxygen 2-oxidoreductase, EC 1.3.3.6, 1.3.99.3, 1.3.99.13, 1.3.99.-
   FADH2 + (2E)-Hexadecenoyl-CoA → FAD + Palmitoyl-CoA  (cytosol)

3. (S)-3-Hydroxybutanoyl-CoA hydro-lyase, EC 4.2.1.17
   (S)-3-Hydroxybutyryl-CoA ⇌ H2O + Crotonyl-CoA  (cytosol)

4. Butanoyl-CoA:oxygen 2-oxidoreductase, EC 1.3.3.6, 1.3.99.2, 1.3.99.3, 1.3.99.-
   Crotonyl-CoA + FADH2 → FAD + Butyryl-CoA  (cytosol)

5. Glutaryl-CoA:(acceptor) 2,3-oxidoreductase (decarboxylating), EC 1.3.99.7
   CO2 + Crotonyl-CoA + FADH2 → FAD + H+ + Glutaryl-CoA  (cytosol)

6. Octanoyl-CoA:oxygen 2-oxidoreductase, EC 1.3.3.6, 1.3.99.3, 1.3.99.13, 1.3.99.-
   FADH2 + (2E)-Octenoyl-CoA → FAD + Octanoyl-CoA  (cytosol)

7. Lauroyl-CoA:(acceptor) 2,3-oxidoreductase, EC 1.3.3.6, 1.3.99.3, 1.3.99.13, 1.3.99.-
   FADH2 + (2E)-Dodecenoyl-CoA → FAD + Lauroyl-CoA  (cytosol)

8. Tetradecanoyl-CoA:(acceptor) 2,3-oxidoreductase, EC 1.3.3.6, 1.3.99.3, 1.3.99.13, 1.3.99.-
   FADH2 + (2E)-Tetradecenoyl-CoA → FAD + Myristoyl-CoA  (cytosol)

9. Hexanoyl-CoA:(acceptor) 2,3-oxidoreductase, EC 1.3.3.6, 1.3.99.2, 1.3.99.3, 1.3.99.13, 1.3.99.-
   FADH2 + (2E)-Hexenoyl-CoA → FAD + Hexanoyl-CoA  (cytosol)

10. Decanoyl-CoA:(acceptor) 2,3-oxidoreductase, EC 1.3.3.6, 1.3.99.3, 1.3.99.13, 1.3.99.-
   FADH2 + (2E)-Decenoyl-CoA → FAD + Decanoyl-CoA  (cytosol)

11. primary_alcohol:NAD+ oxidoreductase, EC 1.1.1.1, 1.1.1.71
   NADH + H+ + RCHO → NAD + 1-Alcohol  (cytosol)

12. Rubredoxin:NAD+ oxidoreductase, EC 1.18.1.1, 1.18.1.4
   NAD + Reduced rubredoxin ⇌ NADH + H+ + Oxidized rubredoxin  (cytosol)

Subsystem: Fatty Acid Degradation